One subsystem of EMBL GEMs Parabacteroides chartae DSM 24967, a genome-scale metabolic model of Parabacteroides chartae DSM 24967: 132 reactions and 14 genes.
The model file names no subsystems; reactions are grouped by the subsystem or pathway that their identifiers have in BiGG, VMH, KEGG or MetaCyc, so a group may be only a fragment of its pathway.

- 2-Acyl-sn-glycero-3-phosphoethanolamine (n-C12:0) + ATP + Dodecanoate (n-C12:0) => AMP + Phosphatidylethanolamine (didodecanoyl, n-C12:0) + Diphosphate in the cytosol. 2-acyl-glycerophospho-ethanolamine acyltransferase (n-C12:0), encoded by B5X57_RS07995 [WP_079683205_1].
- 2-Acyl-sn-glycero-3-phosphoethanolamine (n-C14:0) + ATP + Tetradecanoate (n-C14:0) => AMP + Phosphatidylethanolamine (ditetradecanoyl, n-C14:0) + Diphosphate in the cytosol. 2-acyl-glycerophospho-ethanolamine acyltransferase (n-C14:0), encoded by B5X57_RS07995 [WP_079683205_1].
- 2-Acyl-sn-glycero-3-phosphoethanolamine (n-C14:1) + ATP + Tetradecenoate (n-C14:1) => AMP + Phosphatidylethanolamine (ditetradec-7-enoyl, n-C14:1) + Diphosphate in the cytosol. 2-acyl-glycerophospho-ethanolamine acyltransferase (n-C14:1), encoded by B5X57_RS07995 [WP_079683205_1].
- 2-Acyl-sn-glycero-3-phosphoethanolamine (n-C16:0) + ATP + Hexadecanoate (n-C16:0) => AMP + Phosphatidylethanolamine (dihexadecanoyl, n-C16:0) + Diphosphate in the cytosol. 2-acyl-glycerophospho-ethanolamine acyltransferase (n-C16:0) (EC 2.3.1.40), encoded by B5X57_RS07995 [WP_079683205_1].
- 2-Acyl-sn-glycero-3-phosphoethanolamine (n-C16:1) + ATP + Hexadecenoate (n-C16:1) => AMP + Phosphatidylethanolamine (dihexadec-9enoyl, n-C16:1) + Diphosphate in the cytosol. 2-acyl-glycerophospho-ethanolamine acyltransferase (n-C16:1), encoded by B5X57_RS07995 [WP_079683205_1].
- 2-Acyl-sn-glycero-3-phosphoethanolamine (n-C18:0) + ATP + Octadecanoate (n-C18:0) => AMP + Phosphatidylethanolamine (dioctadecanoyl, n-C18:0) + Diphosphate in the cytosol. 2-acyl-glycerophospho-ethanolamine acyltransferase (n-C18:0) (EC 2.3.1.40), encoded by B5X57_RS07995 [WP_079683205_1].
- 2-Acyl-sn-glycero-3-phosphoethanolamine (n-C18:1) + ATP + Octadecenoate (n-C18:1) => AMP + Phosphatidylethanolamine (dioctadec-11-enoyl, n-C18:1) + Diphosphate in the cytosol. 2-acyl-glycerophospho-ethanolamine acyltransferase (n-C18:1), encoded by B5X57_RS07995 [WP_079683205_1].
- 2-Acyl-sn-glycero-3-phosphoglycerol (n-C12:0) + ATP + Dodecanoate (n-C12:0) => AMP + Phosphatidylglycerol (didodecanoyl, n-C12:0) + Diphosphate in the cytosol. 2-acyl-glycerophospho-glycerol acyltransferase (n-C12:0), encoded by B5X57_RS07995 [WP_079683205_1].
- 2-Acyl-sn-glycero-3-phosphoglycerol (n-C14:0) + ATP + Tetradecanoate (n-C14:0) => AMP + Phosphatidylglycerol (ditetradecanoyl, n-C14:0) + Diphosphate in the cytosol. 2-acyl-glycerophospho-glycerol acyltransferase (n-C14:0), encoded by B5X57_RS07995 [WP_079683205_1].
- 2-Acyl-sn-glycero-3-phosphoglycerol (n-C14:1) + ATP + Tetradecenoate (n-C14:1) => AMP + Phosphatidylglycerol (ditetradec-7-enoyl, n-C14:1) + Diphosphate in the cytosol. 2-acyl-glycerophospho-glycerol acyltransferase (n-C14:1), encoded by B5X57_RS07995 [WP_079683205_1].
- 2-Acyl-sn-glycero-3-phosphoglycerol (n-C16:0) + ATP + Hexadecanoate (n-C16:0) => AMP + Phosphatidylglycerol (dihexadecanoyl, n-C16:0) + Diphosphate in the cytosol. 2-acyl-glycerophospho-glycerol acyltransferase (n-C16:0), encoded by B5X57_RS07995 [WP_079683205_1].
- 2-Acyl-sn-glycero-3-phosphoglycerol (n-C16:1) + ATP + Hexadecenoate (n-C16:1) => AMP + Phosphatidylglycerol (dihexadec-9-enoyl, n-C16:1) + Diphosphate in the cytosol. 2-acyl-glycerophospho-glycerol acyltransferase (n-C16:1), encoded by B5X57_RS07995 [WP_079683205_1].
- 2-Acyl-sn-glycero-3-phosphoglycerol (n-C18:0) + ATP + Octadecanoate (n-C18:0) => AMP + Phosphatidylglycerol (dioctadecanoyl, n-C18:0) + Diphosphate in the cytosol. 2-acyl-glycerophospho-glycerol acyltransferase (n-C18:0), encoded by B5X57_RS07995 [WP_079683205_1].
- 2-Acyl-sn-glycero-3-phosphoglycerol (n-C18:1) + ATP + Octadecenoate (n-C18:1) => AMP + Phosphatidylglycerol (dioctadec-11-enoyl, n-C18:1) + Diphosphate in the cytosol. 2-acyl-glycerophospho-glycerol acyltransferase (n-C18:1), encoded by B5X57_RS07995 [WP_079683205_1].
- 1,2-Diacyl-sn-glycerol (dihexadec-9-enoyl, n-C16:1) + ATP => ADP + H+ + 1,2-dihexadec-9-enoyl-sn-glycerol 3-phosphate in the cytosol. Diacylglycerol kinase (n-C16:1), encoded by B5X57_RS09910 [WP_079683537_1].
- CTP + H+ + 1,2-dihexadec-9-enoyl-sn-glycerol 3-phosphate => CDP-1,2-dihexadec-9-enoylglycerol + Diphosphate in the cytosol. CDP-diacylglycerol synthetase (n-C16:1) (EC 2.7.7.41), encoded by B5X57_RS00400 [WP_079681863_1] or B5X57_RS05270 [WP_079682737_1].
- CDP-1,2-dihexadec-9-enoylglycerol + Glycerol 3-phosphate => CMP + H+ + Phosphatidylglycerophosphate (dihexadec-9-enoyl, n-C16:1) in the cytosol. Phosphatidylglycerol synthase (n-C16:1) (EC 2.7.8.5), no gene assigned.
- CDP-1,2-dihexadec-9-enoylglycerol + L-Serine => CMP + H+ + Phosphatidylserine (dihexadec-9-enoyl, n-C16:1) in the cytosol. Phosphatidylserine syntase (n-C16:1) (EC 2.7.8.8), no gene assigned.
- H+ + Phosphatidylserine (dihexadec-9-enoyl, n-C16:1) => CO2 + Phosphatidylethanolamine (dihexadec-9enoyl, n-C16:1) in the cytosol. Phosphatidylserine decarboxylase (n-C16:1) (EC 4.1.1.65), encoded by B5X57_RS14705 [WP_068184856_1].
- 1,2-Diacyl-sn-glycerol (dioctadec-11-enoyl, n-C18:1) + ATP => ADP + H+ + 1,2-dioctadec-11-enoyl-sn-glycerol 3-phosphate in the cytosol. Diacylglycerol kinase (n-C18:1), encoded by B5X57_RS09910 [WP_079683537_1].
- CTP + H+ + 1,2-dioctadec-11-enoyl-sn-glycerol 3-phosphate => CDP-1,2-dioctadec-11-enoylglycerol + Diphosphate in the cytosol. CDP-diacylglycerol synthetase (n-C18:1) (EC 2.7.7.41), encoded by B5X57_RS00400 [WP_079681863_1] or B5X57_RS05270 [WP_079682737_1].
- CDP-1,2-dioctadec-11-enoylglycerol + Glycerol 3-phosphate => CMP + H+ + Phosphatidylglycerophosphate (dioctadec-11-enoyl, n-C18:1) in the cytosol. Phosphatidylglycerol synthase (n-C18:1) (EC 2.7.8.5), no gene assigned.
- CDP-1,2-dioctadec-11-enoylglycerol + L-Serine => CMP + H+ + Phosphatidylserine (dioctadec-11-enoyl, n-C18:1) in the cytosol. Phosphatidylserine syntase (n-C18:1) (EC 2.7.8.8), no gene assigned.
- H+ + Phosphatidylserine (dioctadec-11-enoyl, n-C18:1) => CO2 + Phosphatidylethanolamine (dioctadec-11-enoyl, n-C18:1) in the cytosol. Phosphatidylserine decarboxylase (n-C18:1) (EC 4.1.1.65), encoded by B5X57_RS14705 [WP_068184856_1].
- Sn-Glycero-3-phosphoethanolamine + H2O => Ethanolamine + Glycerol 3-phosphate + H+ in the cytosol. Glycerophosphodiester phosphodiesterase (Glycerophosphoethanolamine) (EC 3.1.4.46), encoded by B5X57_RS01320 [WP_079682075_1] or B5X57_RS13195 [WP_079684122_1].
- Dodecanoyl-ACP (n-C12:0ACP) + Glycerol 3-phosphate => 1-dodecanoyl-sn-glycerol 3-phosphate + Acyl carrier protein in the cytosol. Glycerol-3-phosphate acyltransferase (C12:0) (EC 2.3.1.15), no gene assigned.
- 1-dodecanoyl-sn-glycerol 3-phosphate + Dodecanoyl-ACP (n-C12:0ACP) => Acyl carrier protein + 1,2-didodecanoyl-sn-glycerol 3-phosphate in the cytosol. 1-tetradecanoyl-sn-glycerol 3-phosphate O-acyltransferase (n-C12:0) (EC 2.3.1.51), encoded by B5X57_RS04045 [WP_079682520_1] or B5X57_RS09790 [WP_079683516_1].
- CTP + H+ + 1,2-didodecanoyl-sn-glycerol 3-phosphate => CDP-1,2-didodecanoylglycerol + Diphosphate in the cytosol. CDP-diacylglycerol synthetase (n-C12:0) (EC 2.7.7.41), encoded by B5X57_RS00400 [WP_079681863_1] or B5X57_RS05270 [WP_079682737_1].
- CDP-1,2-didodecanoylglycerol + Glycerol 3-phosphate => CMP + H+ + Phosphatidylglycerophosphate (didodecanoyl, n-C12:0) in the cytosol. Phosphatidylglycerol synthase (n-C12:0) (EC 2.7.8.5), no gene assigned.
- CDP-1,2-didodecanoylglycerol + L-Serine => CMP + H+ + Phosphatidylserine (didodecanoyl, n-C12:0) in the cytosol. Phosphatidylserine syntase (n-C12:0) (EC 2.7.8.8), no gene assigned.
- H+ + Phosphatidylserine (didodecanoyl, n-C12:0) => CO2 + Phosphatidylethanolamine (didodecanoyl, n-C12:0) in the cytosol. Phosphatidylserine decarboxylase (n-C12:0) (EC 4.1.1.65), encoded by B5X57_RS14705 [WP_068184856_1].
- H2O + 1,2-didodecanoyl-sn-glycerol 3-phosphate => 1,2-Diacyl-sn-glycerol (didodecanoyl, n-C12:0) + Phosphate in the cytosol. Phosphatidate phosphatase (n-C12:0), no gene assigned.
- 1,2-Diacyl-sn-glycerol (didodecanoyl, n-C12:0) + ATP => ADP + H+ + 1,2-didodecanoyl-sn-glycerol 3-phosphate in the cytosol. Diacylglycerol kinase (n-C12:0), encoded by B5X57_RS09910 [WP_079683537_1].
- Glycerol 3-phosphate + Myristoyl-ACP (n-C14:0ACP) => 1-tetradecanoyl-sn-glycerol 3-phosphate + Acyl carrier protein in the cytosol. Glycerol-3-phosphate acyltransferase (C14:0) (EC 2.3.1.15), no gene assigned.
- 1-tetradecanoyl-sn-glycerol 3-phosphate + Myristoyl-ACP (n-C14:0ACP) => Acyl carrier protein + 1,2-ditetradecanoyl-sn-glycerol 3-phosphate in the cytosol. 1-tetradecanoyl-sn-glycerol 3-phosphate O-acyltransferase (n-C14:0) (EC 2.3.1.51), encoded by B5X57_RS04045 [WP_079682520_1] or B5X57_RS09790 [WP_079683516_1].
- CTP + H+ + 1,2-ditetradecanoyl-sn-glycerol 3-phosphate => CDP-1,2-ditetradecanoylglycerol + Diphosphate in the cytosol. CDP-diacylglycerol synthetase (n-C14:0) (EC 2.7.7.41), encoded by B5X57_RS00400 [WP_079681863_1] or B5X57_RS05270 [WP_079682737_1].
- CDP-1,2-ditetradecanoylglycerol + Glycerol 3-phosphate => CMP + H+ + Phosphatidylglycerophosphate (ditetradecanoyl, n-C14:0) in the cytosol. Phosphatidylglycerol synthase (n-C14:0), no gene assigned.
- CDP-1,2-ditetradecanoylglycerol + L-Serine => CMP + H+ + Phosphatidylserine (ditetradecanoyl, n-C14:0) in the cytosol. Phosphatidylserine syntase (n-C14:0), no gene assigned.
- H+ + Phosphatidylserine (ditetradecanoyl, n-C14:0) => CO2 + Phosphatidylethanolamine (ditetradecanoyl, n-C14:0) in the cytosol. Phosphatidylserine decarboxylase (n-C14:0), encoded by B5X57_RS14705 [WP_068184856_1].
- H2O + 1,2-ditetradecanoyl-sn-glycerol 3-phosphate => 1,2-Diacyl-sn-glycerol (ditetradecanoyl, n-C14:0) + Phosphate in the cytosol. Phosphatidate phosphatase (n-C14:0), no gene assigned.
- 1,2-Diacyl-sn-glycerol (ditetradecanoyl, n-C14:0) + ATP => ADP + H+ + 1,2-ditetradecanoyl-sn-glycerol 3-phosphate in the cytosol. Diacylglycerol kinase (n-C14:0), encoded by B5X57_RS09910 [WP_079683537_1].
- Glycerol 3-phosphate + Cis-tetradec-7-enoyl-[acyl-carrier protein] (n-C14:1) => 1-tetradec-7-enoyl-sn-glycerol 3-phosphate + Acyl carrier protein in the cytosol. Glycerol-3-phosphate acyltransferase (C14:1) (EC 2.3.1.15), no gene assigned.
- 1-tetradec-7-enoyl-sn-glycerol 3-phosphate + Cis-tetradec-7-enoyl-[acyl-carrier protein] (n-C14:1) => Acyl carrier protein + 1,2-ditetradec-7-enoyl-sn-glycerol 3-phosphate in the cytosol. 1-tetradec-7-enoyl-sn-glycerol 3-phosphate O-acyltransferase (n-C14:1) (EC 2.3.1.51), encoded by B5X57_RS04045 [WP_079682520_1].
- CTP + H+ + 1,2-ditetradec-7-enoyl-sn-glycerol 3-phosphate => CDP-1,2-ditetradec-7-enoylglycerol + Diphosphate in the cytosol. CDP-diacylglycerol synthetase (n-C14:1) (EC 2.7.7.41), encoded by B5X57_RS05270 [WP_079682737_1].
- CDP-1,2-ditetradec-7-enoylglycerol + Glycerol 3-phosphate => CMP + H+ + Phosphatidylglycerophosphate (ditetradec-7-enoyl, n-C14:1) in the cytosol. Phosphatidylglycerol synthase (n-C14:1), no gene assigned.
- CDP-1,2-ditetradec-7-enoylglycerol + L-Serine => CMP + H+ + Phosphatidylserine (ditetradec-7-enoyl, n-C14:1) in the cytosol. Phosphatidylserine syntase (n-C14:1), no gene assigned.
- H+ + Phosphatidylserine (ditetradec-7-enoyl, n-C14:1) => CO2 + Phosphatidylethanolamine (ditetradec-7-enoyl, n-C14:1) in the cytosol. Phosphatidylserine decarboxylase (n-C14:1), encoded by B5X57_RS14705 [WP_068184856_1].
- Glycerol 3-phosphate + Palmitoyl-ACP (n-C16:0ACP) => 1-hexadecanoyl-sn-glycerol 3-phosphate + Acyl carrier protein in the cytosol. Glycerol-3-phosphate acyltransferase (C16:0) (EC 2.3.1.15), no gene assigned.
- 1-hexadecanoyl-sn-glycerol 3-phosphate + Palmitoyl-ACP (n-C16:0ACP) => Acyl carrier protein + 1,2-dihexadecanoyl-sn-glycerol 3-phosphate in the cytosol. 1-hexadecanoyl-sn-glycerol 3-phosphate O-acyltransferase (n-C16:0) (EC 2.3.1.51), encoded by B5X57_RS01435 [WP_079682031_1] or B5X57_RS04045 [WP_079682520_1] or B5X57_RS09790 [WP_079683516_1].
- CTP + H+ + 1,2-dihexadecanoyl-sn-glycerol 3-phosphate => CDP-1,2-dihexadecanoylglycerol + Diphosphate in the cytosol. CDP-diacylglycerol synthetase (n-C16:0) (EC 2.7.7.41), encoded by B5X57_RS00400 [WP_079681863_1] or B5X57_RS05270 [WP_079682737_1].
- CDP-1,2-dihexadecanoylglycerol + Glycerol 3-phosphate => CMP + H+ + Phosphatidylglycerophosphate (dihexadecanoyl, n-C16:0) in the cytosol. Phosphatidylglycerol synthase (n-C16:0) (EC 2.7.8.5), no gene assigned.
- CDP-1,2-dihexadecanoylglycerol + L-Serine => CMP + H+ + Phosphatidylserine (dihexadecanoyl, n-C16:0) in the cytosol. Phosphatidylserine syntase (n-C16:0) (EC 2.7.8.8), no gene assigned.
- H+ + Phosphatidylserine (dihexadecanoyl, n-C16:0) => CO2 + Phosphatidylethanolamine (dihexadecanoyl, n-C16:0) in the cytosol. Phosphatidylserine decarboxylase (n-C16:0) (EC 4.1.1.65), encoded by B5X57_RS14705 [WP_068184856_1].
- H2O + 1,2-dihexadecanoyl-sn-glycerol 3-phosphate => 1,2-Diacyl-sn-glycerol (dihexadecanoyl, n-C16:0) + Phosphate in the cytosol. Phosphatidate phosphatase (n-C16:0) (EC 3.1.3.4), no gene assigned.
- 1,2-Diacyl-sn-glycerol (dihexadecanoyl, n-C16:0) + ATP => ADP + H+ + 1,2-dihexadecanoyl-sn-glycerol 3-phosphate in the cytosol. Diacylglycerol kinase (n-C16:0) (EC 2.7.1.107), encoded by B5X57_RS09910 [WP_079683537_1].
- Glycerol 3-phosphate + Cis-hexadec-9-enoyl-[acyl-carrier protein] (n-C16:1) => 1-hexadec-9-enoyl-sn-glycerol 3-phosphate + Acyl carrier protein in the cytosol. Glycerol-3-phosphate acyltransferase (C16:1) (EC 2.3.1.15), no gene assigned.
- 1-hexadec-9-enoyl-sn-glycerol 3-phosphate + Cis-hexadec-9-enoyl-[acyl-carrier protein] (n-C16:1) => Acyl carrier protein + 1,2-dihexadec-9-enoyl-sn-glycerol 3-phosphate in the cytosol. 1-hexadec-7-enoyl-sn-glycerol 3-phosphate O-acyltransferase (n-C16:1) (EC 2.3.1.51), encoded by B5X57_RS04045 [WP_079682520_1] or B5X57_RS09790 [WP_079683516_1].
- Glycerol 3-phosphate + Octadecanoyl-ACP (n-C18:0ACP) => 1-octadecanoyl-sn-glycerol 3-phosphate + Acyl carrier protein in the cytosol. Glycerol-3-phosphate acyltransferase (C18:0) (EC 2.3.1.15), no gene assigned.
- 1-octadecanoyl-sn-glycerol 3-phosphate + Octadecanoyl-ACP (n-C18:0ACP) => Acyl carrier protein + 1,2-dioctadecanoyl-sn-glycerol 3-phosphate in the cytosol. 1-octadecanoyl-sn-glycerol 3-phosphate O-acyltransferase (n-C18:0) (EC 2.3.1.51), encoded by B5X57_RS04045 [WP_079682520_1] or B5X57_RS09790 [WP_079683516_1].
- CTP + H+ + 1,2-dioctadecanoyl-sn-glycerol 3-phosphate => CDP-1,2-dioctadecanoylglycerol + Diphosphate in the cytosol. CDP-diacylglycerol synthetase (n-C18:0) (EC 2.7.7.41), encoded by B5X57_RS00400 [WP_079681863_1] or B5X57_RS05270 [WP_079682737_1].
- CDP-1,2-dioctadecanoylglycerol + Glycerol 3-phosphate => CMP + H+ + Phosphatidylglycerophosphate (dioctadecanoyl, n-C18:0) in the cytosol. Phosphatidylglycerol synthase (n-C18:0) (EC 2.7.8.5), no gene assigned.
- CDP-1,2-dioctadecanoylglycerol + L-Serine => CMP + H+ + Phosphatidylserine (dioctadecanoyl, n-C18:0) in the cytosol. Phosphatidylserine syntase (n-C18:0) (EC 2.7.8.8), no gene assigned.
- H+ + Phosphatidylserine (dioctadecanoyl, n-C18:0) => CO2 + Phosphatidylethanolamine (dioctadecanoyl, n-C18:0) in the cytosol. Phosphatidylserine decarboxylase (n-C18:0) (EC 4.1.1.65), encoded by B5X57_RS14705 [WP_068184856_1].
- H2O + 1,2-dioctadecanoyl-sn-glycerol 3-phosphate => 1,2-Diacyl-sn-glycerol (dioctadecanoyl, n-C18:0) + Phosphate in the cytosol. Phosphatidate phosphatase (n-C18:0), no gene assigned.
- 1,2-Diacyl-sn-glycerol (dioctadecanoyl, n-C18:0) + ATP => ADP + H+ + 1,2-dioctadecanoyl-sn-glycerol 3-phosphate in the cytosol. Diacylglycerol kinase (n-C18:0), encoded by B5X57_RS09910 [WP_079683537_1].
- Glycerol 3-phosphate + Cis-octadec-11-enoyl-[acyl-carrier protein] (n-C18:1) => 1-octadec-11-enoyl-sn-glycerol 3-phosphate + Acyl carrier protein in the cytosol. Glycerol-3-phosphate acyltransferase (C18:1) (EC 2.3.1.15), no gene assigned.
- 1-octadec-11-enoyl-sn-glycerol 3-phosphate + Cis-octadec-11-enoyl-[acyl-carrier protein] (n-C18:1) => Acyl carrier protein + 1,2-dioctadec-11-enoyl-sn-glycerol 3-phosphate in the cytosol. 1-octadec-7-enoyl-sn-glycerol 3-phosphate O-acyltransferase (n-C18:1) (EC 2.3.1.51), encoded by B5X57_RS04045 [WP_079682520_1] or B5X57_RS09790 [WP_079683516_1].
- Glycerol 3-phosphate + Nicotinamide adenine dinucleotide <=> Dihydroxyacetone phosphate + H+ + Nicotinamide adenine dinucleotide - reduced in the cytosol. Glycerol-3-phosphate dehydrogenase (NAD) (EC 1.1.1.94), encoded by B5X57_RS01465 [WP_068185690_1] or B5X57_RS10085 [WP_079683574_1].
- Glycerophosphoglycerol + H2O => Glycerol + Glycerol 3-phosphate + H+ in the cytosol. Glycerophosphodiester phosphodiesterase (Glycerophosphoglycerol) (EC 3.1.4.46), encoded by B5X57_RS01320 [WP_079682075_1] or B5X57_RS13195 [WP_079684122_1].
- H2O + Phosphatidylglycerophosphate (didodecanoyl, n-C12:0) => Phosphatidylglycerol (didodecanoyl, n-C12:0) + Phosphate in the periplasm. Phosphatidylglycerol phosphate phosphatase (periplasm, n-C14:0) (EC 3.1.3.27), no gene assigned.
- H2O + Phosphatidylglycerol (didodecanoyl, n-C12:0) => 2-Acyl-sn-glycero-3-phosphoglycerol (n-C12:0) + Dodecanoate (n-C12:0) + H+ in the periplasm. Phospholipase A1 (phosphatidylglycerol, n-C12:0) (periplasm), encoded by B5X57_RS10465 [WP_079683642_1].
- H2O + Phosphatidylglycerol (didodecanoyl, n-C12:0) => 1-Acyl-sn-glycero-3-phosphoglycerol (n-C12:0) + Dodecanoate (n-C12:0) + H+ in the periplasm. Phospholipase A2 (phosphatidylglycerol, n-C12:0) (periplasm), encoded by B5X57_RS10465 [WP_079683642_1].
- 1-Acyl-sn-glycero-3-phosphoglycerol (n-C12:0) + H2O => Dodecanoate (n-C12:0) + Glycerophosphoglycerol + H+ in the periplasm. Lysophospholipase L1 (2-acylglycerophosphoglycerol, n-C12:0) (periplasm), encoded by B5X57_RS05180 [WP_079682709_1].
- H2O + Phosphatidylglycerophosphate (ditetradecanoyl, n-C14:0) => Phosphatidylglycerol (ditetradecanoyl, n-C14:0) + Phosphate in the periplasm. Phosphatidylglycerol phosphate phosphatase (periplasm, n-C14:0), no gene assigned.
- H2O + Phosphatidylglycerol (ditetradecanoyl, n-C14:0) => 2-Acyl-sn-glycero-3-phosphoglycerol (n-C14:0) + H+ + Tetradecanoate (n-C14:0) in the periplasm. Phospholipase A1 (phosphatidylglycerol, n-C14:0) (periplasm), encoded by B5X57_RS10465 [WP_079683642_1].
- H2O + Phosphatidylglycerol (ditetradecanoyl, n-C14:0) => 1-Acyl-sn-glycero-3-phosphoglycerol (n-C14:0) + H+ + Tetradecanoate (n-C14:0) in the periplasm. Phospholipase A2 (phosphatidylglycerol, n-C14:0) (periplasm), encoded by B5X57_RS10465 [WP_079683642_1].
- 1-Acyl-sn-glycero-3-phosphoglycerol (n-C14:0) + H2O => Glycerophosphoglycerol + H+ + Tetradecanoate (n-C14:0) in the periplasm. Lysophospholipase L1 (2-acylglycerophosphoglycerol, n-C14:0) (periplasm), encoded by B5X57_RS05180 [WP_079682709_1].
- H2O + Phosphatidylglycerophosphate (ditetradec-7-enoyl, n-C14:1) => Phosphatidylglycerol (ditetradec-7-enoyl, n-C14:1) + Phosphate in the periplasm. Phosphatidylglycerol phosphate phosphatase (periplasm, n-C14:1), no gene assigned.
- H2O + Phosphatidylglycerol (ditetradec-7-enoyl, n-C14:1) => 2-Acyl-sn-glycero-3-phosphoglycerol (n-C14:1) + H+ + Tetradecenoate (n-C14:1) in the periplasm. Phospholipase A1 (phosphatidylglycerol, n-C14:1) (periplasm), encoded by B5X57_RS10465 [WP_079683642_1].
- H2O + Phosphatidylglycerol (ditetradec-7-enoyl, n-C14:1) => 1-Acyl-sn-glycero-3-phosphoglycerol (n-C14:1) + H+ + Tetradecenoate (n-C14:1) in the periplasm. Phospholipase A2 (phosphatidylglycerol, n-C14:1) (periplasm), encoded by B5X57_RS10465 [WP_079683642_1].
- 1-Acyl-sn-glycero-3-phosphoglycerol (n-C14:1) + H2O => Glycerophosphoglycerol + H+ + Tetradecenoate (n-C14:1) in the periplasm. Lysophospholipase L1 (2-acylglycerophosphoglycerol, n-C14:1) (periplasm), encoded by B5X57_RS05180 [WP_079682709_1].
- H2O + Phosphatidylglycerophosphate (dihexadecanoyl, n-C16:0) => Phosphatidylglycerol (dihexadecanoyl, n-C16:0) + Phosphate in the periplasm. Phosphatidylglycerol phosphate phosphatase (periplasm, n-C16:0) (EC 3.1.3.27), no gene assigned.
- H2O + Phosphatidylglycerol (dihexadecanoyl, n-C16:0) => 2-Acyl-sn-glycero-3-phosphoglycerol (n-C16:0) + H+ + Hexadecanoate (n-C16:0) in the periplasm. Phospholipase A1 (phosphatidylglycerol, n-C16:0) (periplasm), encoded by B5X57_RS10465 [WP_079683642_1].
- H2O + Phosphatidylglycerol (dihexadecanoyl, n-C16:0) => 1-Acyl-sn-glycero-3-phosphoglycerol (n-C16:0) + H+ + Hexadecanoate (n-C16:0) in the periplasm. Phospholipase A2 (phosphatidylglycerol, n-C16:0) (periplasm), encoded by B5X57_RS10465 [WP_079683642_1].
- 1-Acyl-sn-glycero-3-phosphoglycerol (n-C16:0) + H2O => Glycerophosphoglycerol + H+ + Hexadecanoate (n-C16:0) in the periplasm. Lysophospholipase L1 (2-acylglycerophosphoglycerol, n-C16:0) (periplasm), encoded by B5X57_RS05180 [WP_079682709_1].
- H2O + Phosphatidylglycerophosphate (dihexadec-9-enoyl, n-C16:1) => Phosphatidylglycerol (dihexadec-9-enoyl, n-C16:1) + Phosphate in the periplasm. Phosphatidylglycerol phosphate phosphatase (periplasm, n-C16:1) (EC 3.1.3.27), no gene assigned.
- H2O + Phosphatidylglycerol (dihexadec-9-enoyl, n-C16:1) => 2-Acyl-sn-glycero-3-phosphoglycerol (n-C16:1) + H+ + Hexadecenoate (n-C16:1) in the periplasm. Phospholipase A1 (phosphatidylglycerol, n-C16:1) (periplasm), encoded by B5X57_RS10465 [WP_079683642_1].
- H2O + Phosphatidylglycerol (dihexadec-9-enoyl, n-C16:1) => 1-Acyl-sn-glycero-3-phosphoglycerol (n-C16:1) + H+ + Hexadecenoate (n-C16:1) in the periplasm. Phospholipase A2 (phosphatidylglycerol, n-C16:1) (periplasm), encoded by B5X57_RS10465 [WP_079683642_1].
- 1-Acyl-sn-glycero-3-phosphoglycerol (n-C16:1) + H2O => Glycerophosphoglycerol + H+ + Hexadecenoate (n-C16:1) in the periplasm. Lysophospholipase L1 (2-acylglycerophosphoglycerol, n-C16:1) (periplasm), encoded by B5X57_RS05180 [WP_079682709_1].
- H2O + Phosphatidylglycerophosphate (dioctadecanoyl, n-C18:0) => Phosphatidylglycerol (dioctadecanoyl, n-C18:0) + Phosphate in the periplasm. Phosphatidylglycerol phosphate phosphatase (periplasm, n-C18:0) (EC 3.1.3.27), no gene assigned.
- H2O + Phosphatidylglycerol (dioctadecanoyl, n-C18:0) => 2-Acyl-sn-glycero-3-phosphoglycerol (n-C18:0) + H+ + Octadecanoate (n-C18:0) in the periplasm. Phospholipase A1 (phosphatidylglycerol, n-C18:0) (periplasm), encoded by B5X57_RS10465 [WP_079683642_1].
- H2O + Phosphatidylglycerol (dioctadecanoyl, n-C18:0) => 1-Acyl-sn-glycero-3-phosphoglycerol (n-C18:0) + H+ + Octadecanoate (n-C18:0) in the periplasm. Phospholipase A2 (phosphatidylglycerol, n-C18:0) (periplasm), encoded by B5X57_RS10465 [WP_079683642_1].
- 1-Acyl-sn-glycero-3-phosphoglycerol (n-C18:0) + H2O => Glycerophosphoglycerol + H+ + Octadecanoate (n-C18:0) in the periplasm. Lysophospholipase L1 (2-acylglycerophosphoglycerol, n-C18:0) (periplasm), encoded by B5X57_RS05180 [WP_079682709_1].
- H2O + Phosphatidylglycerophosphate (dioctadec-11-enoyl, n-C18:1) => Phosphatidylglycerol (dioctadec-11-enoyl, n-C18:1) + Phosphate in the periplasm. Phosphatidylglycerol phosphate phosphatase (periplasm, n-C18:1) (EC 3.1.3.27), no gene assigned.
- H2O + Phosphatidylglycerol (dioctadec-11-enoyl, n-C18:1) => 2-Acyl-sn-glycero-3-phosphoglycerol (n-C18:1) + H+ + Octadecenoate (n-C18:1) in the periplasm. Phospholipase A1 (phosphatidylglycerol, n-C18:1) (periplasm), encoded by B5X57_RS10465 [WP_079683642_1].
- H2O + Phosphatidylglycerol (dioctadec-11-enoyl, n-C18:1) => 1-Acyl-sn-glycero-3-phosphoglycerol (n-C18:1) + H+ + Octadecenoate (n-C18:1) in the periplasm. Phospholipase A2 (phosphatidylglycerol, n-C18:1) (periplasm), encoded by B5X57_RS10465 [WP_079683642_1].
- 1-Acyl-sn-glycero-3-phosphoglycerol (n-C18:1) + H2O => Glycerophosphoglycerol + H+ + Octadecenoate (n-C18:1) in the periplasm. Lysophospholipase L1 (2-acylglycerophosphoglycerol, n-C18:1) (periplasm), encoded by B5X57_RS05180 [WP_079682709_1].
- H2O + Phosphatidylethanolamine (didodecanoyl, n-C12:0) => 2-Acyl-sn-glycero-3-phosphoethanolamine (n-C12:0) + Dodecanoate (n-C12:0) + H+ in the periplasm. Phospholipase A1 (phosphatidylethanolamine, n-C12:0) (periplasm), encoded by B5X57_RS10465 [WP_079683642_1].
- H2O + Phosphatidylethanolamine (ditetradecanoyl, n-C14:0) => 2-Acyl-sn-glycero-3-phosphoethanolamine (n-C14:0) + H+ + Tetradecanoate (n-C14:0) in the periplasm. Phospholipase A1 (phosphatidylethanolamine, n-C14:0) (periplasm), encoded by B5X57_RS10465 [WP_079683642_1].
- H2O + Phosphatidylethanolamine (ditetradec-7-enoyl, n-C14:1) => 2-Acyl-sn-glycero-3-phosphoethanolamine (n-C14:1) + H+ + Tetradecenoate (n-C14:1) in the periplasm. Phospholipase A1 (phosphatidylethanolamine, n-C14:1) (periplasm), encoded by B5X57_RS10465 [WP_079683642_1].
- H2O + Phosphatidylethanolamine (dihexadecanoyl, n-C16:0) => 2-Acyl-sn-glycero-3-phosphoethanolamine (n-C16:0) + H+ + Hexadecanoate (n-C16:0) in the periplasm. Phospholipase A1 (phosphatidylethanolamine, n-C16:0) (periplasm) (EC 3.1.1.32), encoded by B5X57_RS10465 [WP_079683642_1].
- H2O + Phosphatidylethanolamine (dihexadec-9enoyl, n-C16:1) => 2-Acyl-sn-glycero-3-phosphoethanolamine (n-C16:1) + H+ + Hexadecenoate (n-C16:1) in the periplasm. Phospholipase A1 (phosphatidylethanolamine, n-C16:1) (periplasm), encoded by B5X57_RS10465 [WP_079683642_1].
- H2O + Phosphatidylethanolamine (dioctadec-11-enoyl, n-C18:1) => 2-Acyl-sn-glycero-3-phosphoethanolamine (n-C18:1) + H+ + Octadecenoate (n-C18:1) in the periplasm. Phospholipase A1 (phosphatidylethanolamine, n-C18:1) (periplasm), encoded by B5X57_RS10465 [WP_079683642_1].
- H2O + 1,2-didodecanoyl-sn-glycerol 3-phosphate => 1-dodecanoyl-sn-glycerol 3-phosphate + Dodecanoate (n-C12:0) + H+ in the periplasm. Phospholipase A2 (phosphatidate, n-C12:0) (periplasm) (EC 3.1.1.4), encoded by B5X57_RS10465 [WP_079683642_1].
- 1-dodecanoyl-sn-glycerol 3-phosphate + H2O => Dodecanoate (n-C12:0) + Glycerol 3-phosphate + H+ in the periplasm. Lysophospholipase L1 (2-acylglycerophosphotidate, n-C12:0) (periplasm) (EC 3.1.1.5), encoded by B5X57_RS05180 [WP_079682709_1].
- H2O + 1,2-ditetradecanoyl-sn-glycerol 3-phosphate => 1-tetradecanoyl-sn-glycerol 3-phosphate + H+ + Tetradecanoate (n-C14:0) in the periplasm. Phospholipase A2 (phosphatidate, n-C14:0) (periplasm) (EC 3.1.1.4), encoded by B5X57_RS10465 [WP_079683642_1].
- 1-tetradecanoyl-sn-glycerol 3-phosphate + H2O => Glycerol 3-phosphate + H+ + Tetradecanoate (n-C14:0) in the periplasm. Lysophospholipase L1 (2-acylglycerophosphotidate, n-C14:0) (periplasm) (EC 3.1.1.5), encoded by B5X57_RS05180 [WP_079682709_1].
- H2O + 1,2-ditetradec-7-enoyl-sn-glycerol 3-phosphate => 1-tetradec-7-enoyl-sn-glycerol 3-phosphate + H+ + Tetradecenoate (n-C14:1) in the periplasm. Phospholipase A2 (phosphatidate, n-C14:1) (periplasm) (EC 3.1.1.4), encoded by B5X57_RS10465 [WP_079683642_1].
- 1-tetradec-7-enoyl-sn-glycerol 3-phosphate + H2O => Glycerol 3-phosphate + H+ + Tetradecenoate (n-C14:1) in the periplasm. Lysophospholipase L1 (2-acylglycerophosphotidate, n-C14:1) (periplasm) (EC 3.1.1.5), encoded by B5X57_RS05180 [WP_079682709_1].
- H2O + 1,2-dihexadecanoyl-sn-glycerol 3-phosphate => 1-hexadecanoyl-sn-glycerol 3-phosphate + H+ + Hexadecanoate (n-C16:0) in the periplasm. Phospholipase A2 (phosphatidate, n-C16:0) (periplasm) (EC 3.1.1.4), encoded by B5X57_RS10465 [WP_079683642_1].
- 1-hexadecanoyl-sn-glycerol 3-phosphate + H2O => Glycerol 3-phosphate + H+ + Hexadecanoate (n-C16:0) in the periplasm. Lysophospholipase L1 (2-acylglycerophosphotidate, n-C16:0) (periplasm) (EC 3.1.1.5), encoded by B5X57_RS05180 [WP_079682709_1].
- H2O + 1,2-dihexadec-9-enoyl-sn-glycerol 3-phosphate => 1-hexadec-9-enoyl-sn-glycerol 3-phosphate + H+ + Hexadecenoate (n-C16:1) in the periplasm. Phospholipase A2 (phosphatidate, n-C16:1) (periplasm), encoded by B5X57_RS10465 [WP_079683642_1].
- 1-hexadec-9-enoyl-sn-glycerol 3-phosphate + H2O => Glycerol 3-phosphate + H+ + Hexadecenoate (n-C16:1) in the periplasm. Lysophospholipase L1 (2-acylglycerophosphotidate, n-C16:1) (periplasm), encoded by B5X57_RS05180 [WP_079682709_1].
- H2O + 1,2-dioctadecanoyl-sn-glycerol 3-phosphate => 1-octadecanoyl-sn-glycerol 3-phosphate + H+ + Octadecanoate (n-C18:0) in the periplasm. Phospholipase A2 (phosphatidate, n-C18:0) (periplasm) (EC 3.1.1.4), encoded by B5X57_RS10465 [WP_079683642_1].
- 1-octadecanoyl-sn-glycerol 3-phosphate + H2O => Glycerol 3-phosphate + H+ + Octadecanoate (n-C18:0) in the periplasm. Lysophospholipase L1 (2-acylglycerophosphotidate, n-C18:0) (periplasm) (EC 3.1.1.5), encoded by B5X57_RS05180 [WP_079682709_1].
- H2O + 1,2-dioctadec-11-enoyl-sn-glycerol 3-phosphate => 1-octadec-11-enoyl-sn-glycerol 3-phosphate + H+ + Octadecenoate (n-C18:1) in the periplasm. Phospholipase A2 (phosphatidate, n-C18:1) (periplasm), encoded by B5X57_RS10465 [WP_079683642_1].
- 1-octadec-11-enoyl-sn-glycerol 3-phosphate + H2O => Glycerol 3-phosphate + H+ + Octadecenoate (n-C18:1) in the periplasm. Lysophospholipase L1 (2-acylglycerophosphotidate, n-C18:1) (periplasm), encoded by B5X57_RS05180 [WP_079682709_1].
- H2O + Phosphatidylethanolamine (didodecanoyl, n-C12:0) => 1-Acyl-sn-glycero-3-phosphoethanolamine (n-C12:0) + Dodecanoate (n-C12:0) + H+ in the periplasm. Phospholipase A2 (phosphatidylethanolamine, n-C12:0) (periplasm), encoded by B5X57_RS10465 [WP_079683642_1].
- 1-Acyl-sn-glycero-3-phosphoethanolamine (n-C12:0) + H2O => Dodecanoate (n-C12:0) + Sn-Glycero-3-phosphoethanolamine + H+ in the periplasm. Lysophospholipase L1 (2-acylglycerophosphoethanolamine, n-C12:0) (periplasm), encoded by B5X57_RS05180 [WP_079682709_1].
- H2O + Phosphatidylethanolamine (ditetradecanoyl, n-C14:0) => 1-Acyl-sn-glycero-3-phosphoethanolamine (n-C14:0) + H+ + Tetradecanoate (n-C14:0) in the periplasm. Phospholipase A2 (phosphatidylethanolamine, n-C14:0) (periplasm), encoded by B5X57_RS10465 [WP_079683642_1].
- 1-Acyl-sn-glycero-3-phosphoethanolamine (n-C14:0) + H2O => Sn-Glycero-3-phosphoethanolamine + H+ + Tetradecanoate (n-C14:0) in the periplasm. Lysophospholipase L1 (2-acylglycerophosphoethanolamine, n-C14:0) (periplasm), encoded by B5X57_RS05180 [WP_079682709_1].
- H2O + Phosphatidylethanolamine (ditetradec-7-enoyl, n-C14:1) => 1-Acyl-sn-glycero-3-phosphoethanolamine (n-C14:1) + H+ + Tetradecenoate (n-C14:1) in the periplasm. Phospholipase A2 (phosphatidylethanolamine, n-C14:1) (periplasm), encoded by B5X57_RS10465 [WP_079683642_1].
- 1-Acyl-sn-glycero-3-phosphoethanolamine (n-C14:1) + H2O => Sn-Glycero-3-phosphoethanolamine + H+ + Tetradecenoate (n-C14:1) in the periplasm. Lysophospholipase L1 (2-acylglycerophosphoethanolamine, n-C14:1) (periplasm), encoded by B5X57_RS05180 [WP_079682709_1].
- H2O + Phosphatidylethanolamine (dihexadecanoyl, n-C16:0) => 1-Acyl-sn-glycero-3-phosphoethanolamine (n-C16:0) + H+ + Hexadecanoate (n-C16:0) in the periplasm. Phospholipase A2 (phosphatidylethanolamine, n-C16:0) (periplasm), encoded by B5X57_RS10465 [WP_079683642_1].
- 1-Acyl-sn-glycero-3-phosphoethanolamine (n-C16:0) + H2O => Sn-Glycero-3-phosphoethanolamine + H+ + Hexadecanoate (n-C16:0) in the periplasm. Lysophospholipase L1 (2-acylglycerophosphoethanolamine, n-C16:0) (periplasm), encoded by B5X57_RS05180 [WP_079682709_1].
- H2O + Phosphatidylethanolamine (dihexadec-9enoyl, n-C16:1) => 1-Acyl-sn-glycero-3-phosphoethanolamine (n-C16:1) + H+ + Hexadecenoate (n-C16:1) in the periplasm. Phospholipase A2 (phosphatidylethanolamine, n-C16:1) (periplasm), encoded by B5X57_RS10465 [WP_079683642_1].
- 1-Acyl-sn-glycero-3-phosphoethanolamine (n-C16:1) + H2O => Sn-Glycero-3-phosphoethanolamine + H+ + Hexadecenoate (n-C16:1) in the periplasm. Lysophospholipase L1 (2-acylglycerophosphoethanolamine, n-C16:1) (periplasm), encoded by B5X57_RS05180 [WP_079682709_1].
- H2O + Phosphatidylethanolamine (dioctadecanoyl, n-C18:0) => 1-Acyl-sn-glycero-3-phosphoethanolamine (n-C18:0) + H+ + Octadecanoate (n-C18:0) in the periplasm. Phospholipase A2 (phosphatidylethanolamine, n-C18:0) (periplasm), encoded by B5X57_RS10465 [WP_079683642_1].
- 1-Acyl-sn-glycero-3-phosphoethanolamine (n-C18:0) + H2O => Sn-Glycero-3-phosphoethanolamine + H+ + Octadecanoate (n-C18:0) in the periplasm. Lysophospholipase L1 (2-acylglycerophosphoethanolamine, n-C18:0) (periplasm), encoded by B5X57_RS05180 [WP_079682709_1].
- H2O + Phosphatidylethanolamine (dioctadec-11-enoyl, n-C18:1) => 1-Acyl-sn-glycero-3-phosphoethanolamine (n-C18:1) + H+ + Octadecenoate (n-C18:1) in the periplasm. Phospholipase A2 (phosphatidylethanolamine, n-C18:1) (periplasm), encoded by B5X57_RS10465 [WP_079683642_1].
- 1-Acyl-sn-glycero-3-phosphoethanolamine (n-C18:1) + H2O => Sn-Glycero-3-phosphoethanolamine + H+ + Octadecenoate (n-C18:1) in the periplasm. Lysophospholipase L1 (2-acylglycerophosphoethanolamine, n-C18:1) (periplasm), encoded by B5X57_RS05180 [WP_079682709_1].
- 5 H+ + 3 Nicotinamide adenine dinucleotide - reduced + Sulfite => 3 H2O + Hydrogen sulfide + 3 Nicotinamide adenine dinucleotide in the cytosol. Sulfite reductase, no gene assigned.

Genes: B5X57_RS07995, B5X57_RS04045, B5X57_RS09790, B5X57_RS01435, B5X57_RS09910, B5X57_RS00400, B5X57_RS05270, B5X57_RS01465, B5X57_RS10085, B5X57_RS01320, B5X57_RS13195, B5X57_RS05180, B5X57_RS10465, B5X57_RS14705

Subsystem: Glycerophospholipid metabolism